Oxalate degradation in Caballeronia arvi

Class: Metabolic intermediate degradation. Proteins placed by automatic annotation (unreviewed entries).

Sub-pathway: CO(2) and formate from oxalate
Step 1 of 2: formyl-CoA transferase (EC 2.8.3.16). Genes: frc (AWB74_00501, A0A158F8P2)
  formyl-CoA + oxalate = oxalyl-CoA + formate [RHEA:16545]
